Organism: Rugamonas rivuli. Proteins placed by automatic annotation (unreviewed entries).

Sub-pathway: sulfite from sulfate
Step 2 of 3: adenylyl-sulfate kinase (EC 2.7.1.25). Genes: cysC (GEV01_09285, A0A843SGC2)
  adenosine 5'-phosphosulfate + ATP = 3'-phosphoadenylyl sulfate + ADP + H(+) [RHEA:24152]

Pathway: hydrogen sulfide biosynthesis (sulfur metabolism) in Rugamonas rivuli.
